AGORA2 Bacillus cereus Rock3 28: CoA synthesis
Organism: Bacillus cereus Rock3 28
10 reactions and 13 genes.

1. acyl-carrier protein synthase, EC 2.7.8.7
   apoprotein + CoA => acyl carrier protein + H+ + adenosine 3,5-bismonophosphate(4-)  (cytosol)
   Genes: Bacillus_cereus_Rock3_28__.RAST.CDS.244

2. 3-methyl-2-oxobutanoate hydroxymethyltransferase, EC 2.1.2.11
   3-methyl-2-oxobutanoate + H2O + 5,10-Methylenetetrahydrofolate => 2-Dehydropantoate + 5,6,7,8-Tetrahydrofolate  (cytosol)
   Genes: Bacillus_cereus_Rock3_28__.RAST.CDS.1496

3. 2 dehydropantoate 2 reductase, EC 1.1.1.169
   2-Dehydropantoate + H+ + NADPH <=> NADP+ + (R)-Pantoate  (cytosol)
   Genes: (Bacillus_cereus_Rock3_28__.RAST.CDS.1679 or Bacillus_cereus_Rock3_28__.RAST.CDS.1336) or (Bacillus_cereus_Rock3_28__.RAST.CDS.1749 or Bacillus_cereus_Rock3_28__.RAST.CDS.3771)

4. pantothenate synthase, EC 6.3.2.1
   beta-alanine + ATP + (R)-Pantoate => AMP + H+ + (R)-Pantothenate + Diphosphate  (cytosol)
   Genes: Bacillus_cereus_Rock3_28__.RAST.CDS.1495

5. Pantothenate Kinase, EC 2.7.1.33
   ATP + (R)-Pantothenate => D-4-Phosphopantothenate + ADP + H+  (cytosol)
   Genes: Bacillus_cereus_Rock3_28__.RAST.CDS.64 or Bacillus_cereus_Rock3_28__.RAST.CDS.2666

6. Phosphopantothenate-Cysteine Ligase, EC 6.3.2.-, 6.3.2.5
   D-4-Phosphopantothenate + ATP + L-cysteine => N-((R)-4-Phosphopantothenoyl)-L-cysteine + AMP + H+ + Diphosphate  (cytosol)
   Genes: Bacillus_cereus_Rock3_28__.RAST.CDS.2645 or Bacillus_cereus_Rock3_28__.RAST.CDS.3566

7. Phosphopantothenoylcysteine Decarboxylase, EC 4.1.1.36
   N-((R)-4-Phosphopantothenoyl)-L-cysteine + H+ => CO2 + Pantetheine 4-phosphate  (cytosol)
   Genes: (Bacillus_cereus_Rock3_28__.RAST.CDS.2645 or Bacillus_cereus_Rock3_28__.RAST.CDS.3566) and Bacillus_cereus_Rock3_28__.RAST.CDS.3566

8. Phosphopantetheine Adenylyltransferase (Ec 2.7.7.3)
   ATP + H+ + Pantetheine 4-phosphate => Dephospho-CoA + Diphosphate  (cytosol)
   Genes: Bacillus_cereus_Rock3_28__.RAST.CDS.3762

9. Dephospho Coenzyme A Kinase, EC 2.7.1.24
   ATP + Dephospho-CoA => ADP + CoA + H+  (cytosol)
   Genes: Bacillus_cereus_Rock3_28__.RAST.CDS.4570

10. (R)-4-Phosphopantothenate:L-Cysteine Ligase Ec:6.3.2.5
   D-4-Phosphopantothenate + CTP + L-cysteine => N-((R)-4-Phosphopantothenoyl)-L-cysteine + CMP + H+ + Diphosphate  (cytosol)
   Genes: Bacillus_cereus_Rock3_28__.RAST.CDS.3566 or Bacillus_cereus_Rock3_28__.RAST.CDS.2645

Genes: Bacillus_cereus_Rock3_28__.RAST.CDS.244, Bacillus_cereus_Rock3_28__.RAST.CDS.4570, Bacillus_cereus_Rock3_28__.RAST.CDS.1679, Bacillus_cereus_Rock3_28__.RAST.CDS.1336, Bacillus_cereus_Rock3_28__.RAST.CDS.1749, Bacillus_cereus_Rock3_28__.RAST.CDS.3771, Bacillus_cereus_Rock3_28__.RAST.CDS.1496, Bacillus_cereus_Rock3_28__.RAST.CDS.1495, Bacillus_cereus_Rock3_28__.RAST.CDS.64, Bacillus_cereus_Rock3_28__.RAST.CDS.2666, Bacillus_cereus_Rock3_28__.RAST.CDS.2645, Bacillus_cereus_Rock3_28__.RAST.CDS.3566, Bacillus_cereus_Rock3_28__.RAST.CDS.3762